CTP biosynthesis via de novo pathway in Pseudomonas taiwanensis

Class: Pyrimidine metabolism. Proteins placed by automatic annotation (unreviewed entries).

Sub-pathway: UDP from UMP (UMPK route)
Step 1 of 1: UMP kinase (EC 2.7.4.22). Genes: pyrH (ICN73_12195, A0A7L9GMQ7)
  UMP + ATP = UDP + ADP [RHEA:24400]

Sub-pathway: CTP from UDP
Step 2 of 2: CTP synthase (glutamine hydrolyzing) (EC 6.3.4.2). Genes: pyrG (ICN73_12275, A0A7L9GM52)
  UTP + L-glutamine + ATP + H2O = CTP + L-glutamate + ADP + phosphate + 2 H(+) [RHEA:26426]
  UTP + NH4(+) + ATP = CTP + ADP + phosphate + 2 H(+) [RHEA:16597]
  L-glutamine + H2O = L-glutamate + NH4(+) [RHEA:15889]
